KBase model GCF_000015145.1: Transport
Organism: Hyperthermus butylicus DSM 5456
39 reactions and 26 genes.
The model file names no subsystems; reactions are grouped by the subsystem or pathway that their identifiers have in BiGG, VMH, KEGG or MetaCyc, so a group may be only a fragment of its pathway.

1. Lead (Pb+2) ABC transporter (rxn10344_c0)
   H2O [cytosol] + ATP [cytosol] + Pb [cytosol] => ADP [cytosol] + Phosphate [cytosol] + H+ [cytosol] + Pb [extracellular space]
   Genes: HBUT_RS09025 and HBUT_RS06655 and HBUT_RS08880 and HBUT_RS05170 and HBUT_RS09020 and HBUT_RS08875 and HBUT_RS01065

2. oligopeptide-transporting ATPase (rxn05542_c0), EC 3.6.3.23, 3.A.1.5.-
   H2O [cytosol] + ATP [cytosol] + L-alanylglycine [extracellular space] => ADP [cytosol] + Phosphate [cytosol] + H+ [cytosol] + L-alanylglycine [cytosol]
   Genes: (HBUT_RS08935 and HBUT_RS08930) or HBUT_RS08040 or HBUT_RS03165

3. Dipeptide transport via ABC system (ala-thr) (rxn05545_c0), EC 3.A.1.5.-
   H2O [cytosol] + ATP [cytosol] + ala-L-Thr-L [extracellular space] => ADP [cytosol] + Phosphate [cytosol] + H+ [cytosol] + ala-L-Thr-L [cytosol]
   Genes: (HBUT_RS08935 and HBUT_RS08930) or HBUT_RS08040 or HBUT_RS03165

4. Dipeptide transport via ABC system (ala-glu) (rxn05541_c0), EC 3.A.1.5.-
   H2O [cytosol] + ATP [cytosol] + ala-L-glu-L [extracellular space] => ADP [cytosol] + Phosphate [cytosol] + H+ [cytosol] + ala-L-glu-L [cytosol]
   Genes: (HBUT_RS08935 and HBUT_RS08930) or HBUT_RS08040 or HBUT_RS03165

5. oligopeptide-transporting ATPase (rxn05539_c0), EC 3.6.3.23, 3.A.1.5.-
   H2O [cytosol] + ATP [cytosol] + Cys-Gly [extracellular space] => ADP [cytosol] + Phosphate [cytosol] + H+ [cytosol] + Cys-Gly [cytosol]
   Genes: (HBUT_RS08935 and HBUT_RS08930) or HBUT_RS08040 or HBUT_RS03165

6. hexanesulfonate transport via ABC system (rxn05585_c0)
   H2O [cytosol] + ATP [cytosol] + hexanesulfonate [extracellular space] => ADP [cytosol] + Phosphate [cytosol] + H+ [cytosol] + hexanesulfonate [cytosol]
   Genes: HBUT_RS07595

7. oligopeptide-transporting ATPase (rxn05535_c0), EC 3.6.3.23, 3.A.1.5.-
   H2O [cytosol] + ATP [cytosol] + Gly-Met [extracellular space] => ADP [cytosol] + Phosphate [cytosol] + H+ [cytosol] + Gly-Met [cytosol]
   Genes: (HBUT_RS08935 and HBUT_RS08930) or HBUT_RS08040 or HBUT_RS03165

8. cytochrome oxidase bo3 (ubiquinol-8: 2.5 protons) (rxn10113_c0)
   0.5 O2 [cytosol] + 2.5 H+ [cytosol] + Ubiquinol-8 [cytosol] => H2O [cytosol] + 2.5 H+ [extracellular space] + Ubiquinone-8 [cytosol]
   Genes: (HBUT_RS07765 and HBUT_RS07770) or sdhC [HBUT_RS00800]

9. oligopeptide-transporting ATPase (rxn05533_c0), EC 3.6.3.23, 3.A.1.5.-
   H2O [cytosol] + ATP [cytosol] + ala-L-asp-L [extracellular space] => ADP [cytosol] + Phosphate [cytosol] + H+ [cytosol] + ala-L-asp-L [cytosol]
   Genes: (HBUT_RS08935 and HBUT_RS08930) or HBUT_RS08040 or HBUT_RS03165

10. Gly-Phe ABC transporters (rxn12850_c0), EC 3.A.1.5.-
   H2O [cytosol] + ATP [cytosol] + Gly-Phe [extracellular space] => ADP [cytosol] + Phosphate [cytosol] + H+ [cytosol] + Gly-Phe [cytosol]
   Genes: (HBUT_RS08935 and HBUT_RS08930) or HBUT_RS08040 or HBUT_RS03165

11. Gly-Cys ABC transporters (rxn12848_c0), EC 3.A.1.5.-
   H2O [cytosol] + ATP [cytosol] + Gly-Cys [extracellular space] => ADP [cytosol] + Phosphate [cytosol] + H+ [cytosol] + Gly-Cys [cytosol]
   Genes: (HBUT_RS08935 and HBUT_RS08930) or HBUT_RS08040 or HBUT_RS03165

12. oligopeptide-transporting ATPase (rxn05547_c0), EC 3.6.3.23, 3.A.1.5.-
   H2O [cytosol] + ATP [cytosol] + Gly-Gln [extracellular space] => ADP [cytosol] + Phosphate [cytosol] + H+ [cytosol] + Gly-Gln [cytosol]
   Genes: (HBUT_RS08935 and HBUT_RS08930) or HBUT_RS08040 or HBUT_RS03165

13. ATP phosphohydrolase (vitamin B12-importing) (rxn05515_c0), EC 3.6.3.33
   H2O [cytosol] + ATP [cytosol] + Vitamin B12r [extracellular space] => ADP [cytosol] + Phosphate [cytosol] + H+ [cytosol] + Vitamin B12r [cytosol]
   Genes: HBUT_RS00880

14. Mg2+-importing ATPase (rxn10571_c0), EC 3.6.3.2, 7.2.2.m
   H2O [cytosol] + ATP [cytosol] + Mg [extracellular space] => ADP [cytosol] + Phosphate [cytosol] + H+ [cytosol] + Mg [cytosol]

15. monosaccharide-transporting ATPase (rxn05549_c0), EC 3.6.3.17
   H2O [cytosol] + ATP [cytosol] + Thyminose [extracellular space] => ADP [cytosol] + Phosphate [cytosol] + H+ [cytosol] + Thyminose [cytosol]
   Genes: HBUT_RS00500 and HBUT_RS00510 and HBUT_RS07400 and HBUT_RS07405 and HBUT_RS00505 and HBUT_RS07395

16. Gly-Try ABC transporters (rxn12851_c0), EC 3.A.1.5.-
   H2O [cytosol] + ATP [cytosol] + Gly-Tyr [extracellular space] => ADP [cytosol] + Phosphate [cytosol] + H+ [cytosol] + Gly-Tyr [cytosol]
   Genes: (HBUT_RS08935 and HBUT_RS08930) or HBUT_RS08040 or HBUT_RS03165

17. Proton sodium antiport (rxn05209_c0)
   H+ [cytosol] + Na+ [extracellular space] <=> H+ [extracellular space] + Na+ [cytosol]
   Genes: HBUT_RS06995 or HBUT_RS06995

18. chlorideion transport out via diffusion (rxn10473_c0)
   Cl- [cytosol] <=> Cl- [extracellular space]
   Genes: HBUT_RS02215 and HBUT_RS04440

19. oligopeptide-transporting ATPase (rxn05544_c0), EC 3.6.3.23, 3.A.1.5.-
   H2O [cytosol] + ATP [cytosol] + Ala-Leu [extracellular space] => ADP [cytosol] + Phosphate [cytosol] + H+ [cytosol] + Ala-Leu [cytosol]
   Genes: (HBUT_RS08935 and HBUT_RS08930) or HBUT_RS08040 or HBUT_RS03165

20. cysteate transport via ABC system (rxn05599_c0)
   H2O [cytosol] + ATP [cytosol] + L-Cysteate [extracellular space] => ADP [cytosol] + Phosphate [cytosol] + H+ [cytosol] + L-Cysteate [cytosol]
   Genes: HBUT_RS07595

21. oligopeptide-transporting ATPase (rxn05537_c0), EC 3.6.3.23
   H2O [cytosol] + ATP [cytosol] + gly-asp-L [extracellular space] => ADP [cytosol] + Phosphate [cytosol] + H+ [cytosol] + gly-asp-L [cytosol]
   Genes: (HBUT_RS08935 and HBUT_RS08930) or HBUT_RS08040 or HBUT_RS03165

22. MOPS transport via ABC system (rxn05620_c0)
   H2O [cytosol] + ATP [cytosol] + MOPS [extracellular space] => ADP [cytosol] + Phosphate [cytosol] + H+ [cytosol] + MOPS [cytosol]
   Genes: HBUT_RS07595

23. Dipeptide transport via ABC system (gly-pro-L) (rxn05538_c0), EC 3.A.1.5.-
   H2O [cytosol] + ATP [cytosol] + gly-pro-L [extracellular space] => ADP [cytosol] + Phosphate [cytosol] + H+ [cytosol] + gly-pro-L [cytosol]
   Genes: (HBUT_RS08935 and HBUT_RS08930) or HBUT_RS08040 or HBUT_RS03165

24. D-ribose transport out via ABC system (rxn05644_c0), EC 3.A.1.2.-
   H2O [cytosol] + ATP [cytosol] + D-Ribose [cytosol] => ADP [cytosol] + Phosphate [cytosol] + H+ [cytosol] + D-Ribose [extracellular space]
   Genes: HBUT_RS00500 and HBUT_RS00510 and HBUT_RS07400 and HBUT_RS07405 and HBUT_RS00505 and HBUT_RS07395

25. Gly-Leu ABC transporters (rxn12849_c0), EC 3.A.1.5.-
   H2O [cytosol] + ATP [cytosol] + Gly-Leu [extracellular space] => ADP [cytosol] + Phosphate [cytosol] + H+ [cytosol] + Gly-Leu [cytosol]
   Genes: (HBUT_RS08935 and HBUT_RS08930) or HBUT_RS08040 or HBUT_RS03165

26. ABC-type manganese permease complex (rxn05149_c0), EC 3.6.3.35, 3.A.1.15.-, 7.2.2.c
   H2O [cytosol] + ATP [cytosol] + Mn2+ [extracellular space] => ADP [cytosol] + Phosphate [cytosol] + Mn2+ [cytosol] + H+ [cytosol]
   Genes: HBUT_RS01905

27. O2 transport via diffusion (rxn05468_c0)
   O2 [extracellular space] <=> O2 [cytosol]

28. Vitamin ABC transport (rxn05187_c0)
   H2O [cytosol] + ATP [cytosol] + Vitamin B12 [extracellular space] => ADP [cytosol] + Phosphate [cytosol] + H+ [cytosol] + Vitamin B12 [cytosol]
   Genes: HBUT_RS00880

29. Dipeptide transport via ABC system (gly-glu) (rxn05534_c0)
   H2O [cytosol] + ATP [cytosol] + gly-glu-L [extracellular space] => ADP [cytosol] + Phosphate [cytosol] + H+ [cytosol] + gly-glu-L [cytosol]
   Genes: (HBUT_RS08935 and HBUT_RS08930) or HBUT_RS08040 or HBUT_RS03165

30. oligopeptide-transporting ATPase (rxn05540_c0), EC 3.6.3.23, 3.A.1.5.-
   H2O [cytosol] + ATP [cytosol] + Ala-Gln [extracellular space] => ADP [cytosol] + Phosphate [cytosol] + H+ [cytosol] + Ala-Gln [cytosol]
   Genes: (HBUT_RS08935 and HBUT_RS08930) or HBUT_RS08040 or HBUT_RS03165

31. Dipeptide transport via ABC system (met-ala) (rxn05536_c0), EC 3.A.1.5.-
   H2O [cytosol] + ATP [cytosol] + met-L-ala-L [extracellular space] => ADP [cytosol] + Phosphate [cytosol] + H+ [cytosol] + met-L-ala-L [cytosol]
   Genes: (HBUT_RS08935 and HBUT_RS08930) or HBUT_RS08040 or HBUT_RS03165

32. Dipeptide transport via ABC system (gly-asn) (rxn05546_c0), EC 3.A.1.5.-
   H2O [cytosol] + ATP [cytosol] + gly-asn-L [extracellular space] => ADP [cytosol] + Phosphate [cytosol] + H+ [cytosol] + gly-asn-L [cytosol]
   Genes: (HBUT_RS08935 and HBUT_RS08930) or HBUT_RS08040 or HBUT_RS03165

33. oligopeptide-transporting ATPase (rxn05543_c0), EC 3.6.3.23, 3.A.1.5.-
   H2O [cytosol] + ATP [cytosol] + Ala-His [extracellular space] => ADP [cytosol] + Phosphate [cytosol] + H+ [cytosol] + Ala-His [cytosol]
   Genes: (HBUT_RS08935 and HBUT_RS08930) or HBUT_RS08040 or HBUT_RS03165

34. CO2 transporter via diffusion (rxn05467_c0)
   CO2 [extracellular space] <=> CO2 [cytosol]

35. Ammonia transport via diffusion (rxn05466_c0)
   NH3 [extracellular space] => NH3 [cytosol]

36. calcium efflux  via ABC system (rxn05513_c0), EC 3.6.3.-, 3.6.3.8, 7.2.2.h
   ADP [cytosol] + Phosphate [cytosol] + Ca2+ [extracellular space] + H+ [cytosol] => H2O [cytosol] + ATP [cytosol] + Ca2+ [cytosol]

37. cobalt transport in/out via permease (no H+) (rxn10474_c0)
   Co2+ [extracellular space] => Co2+ [cytosol]

38. Copper transport via ABC system (rxn10481_c0)
   H2O [cytosol] + ATP [cytosol] + Cu2+ [extracellular space] => ADP [cytosol] + Phosphate [cytosol] + Cu2+ [cytosol] + H+ [cytosol]
   Genes: HBUT_RS09025 and HBUT_RS06655 and HBUT_RS08880 and HBUT_RS05170 and HBUT_RS09020 and HBUT_RS08875 and HBUT_RS01065

39. Copper-transporting ATPase (rxn05528_c0), EC 3.6.3.-, 3.6.3.4, 3.A.3.-.-
   H2O [cytosol] + ATP [cytosol] + Cu2+ [cytosol] => ADP [cytosol] + Phosphate [cytosol] + Cu2+ [extracellular space] + H+ [cytosol]
   Genes: HBUT_RS09025 and HBUT_RS06655 and HBUT_RS08880 and HBUT_RS05170 and HBUT_RS09020 and HBUT_RS08875 and HBUT_RS01065

Genes: HBUT_RS09025, HBUT_RS06655, HBUT_RS08880, HBUT_RS05170, HBUT_RS09020, HBUT_RS08875, HBUT_RS01065, HBUT_RS08935, HBUT_RS08930, HBUT_RS08040, HBUT_RS03165, HBUT_RS07595, HBUT_RS07765, HBUT_RS07770, sdhC, HBUT_RS00880, HBUT_RS00500, HBUT_RS00510, HBUT_RS07400, HBUT_RS07405, HBUT_RS00505, HBUT_RS07395, HBUT_RS06995, HBUT_RS02215, HBUT_RS04440, HBUT_RS01905